Biosynthesis of various siderophores - Staphylococcus hominis
KEGG pathway shom00975
Organism: Staphylococcus hominis (Prokaryotes > Bacteria > Bacilli > Staphylococcus)
The steps and any description are KEGG's general ones. This genome's genes are matched to them by orthology.
Class: Metabolism > Biosynthesis of other secondary metabolites

## Staphyloferrin A biosynthesis, L-ornithine => staphyloferrin A (module M00876, complete in this genome)
(1) L-Ornithine <=> D-Ornithine (R00672, EC 5.1.1.12). Catalysed by ornithine racemase: EGX58_07750.
(2) D-Ornithine + Citrate => N5-Citryl-D-ornithine. D-Ornithine + Citrate + ATP <=> N5-Citryl-D-ornithine + AMP + Diphosphate (R12353, EC 6.3.2.58). Catalysed by D-ornithine---citrate ligase: EGX58_07740.
(3) N5-Citryl-D-ornithine + Citrate => Staphyloferrin A. N5-Citryl-D-ornithine + Citrate + ATP <=> Staphyloferrin A + AMP + Diphosphate (R12354, EC 6.3.2.57). Catalysed by staphyloferrin A synthase: EGX58_07745.

## Modules complete in this genome
  Staphyloferrin A biosynthesis, L-ornithine => staphyloferrin A (M00876)
